# Terpenoid backbone biosynthesis - Rubripirellula lacrimiformis
KEGG pathway rlc00900
Organism: Rubripirellula lacrimiformis (Prokaryotes > Bacteria > Planctomycetota > Rubripirellula)
Genes are placed on KEGG's reference pathway by orthology. The organism may not use every step.
Only part of this genome's gene assignments is listed here.
Class: Metabolism > Metabolism of terpenoids and polyketides

Terpenoids, also known as isoprenoids, are a large class of natural products consisting of isoprene (C5) units. There are two biosynthetic pathways, the mevalonate pathway and the non-mevalonate pathway or the MEP/DOXP pathway, for the terpenoid building blocks: isopentenyl diphosphate (IPP) and dimethylallyl diphosphate (DMAPP). The action of prenyltransferases then generates higher-order building blocks: geranyl diphosphate (GPP), farsenyl diphosphate (FPP), and geranylgeranyl diphosphate (GGPP), which are the precursors of monoterpenoids (C10), sesquiterpenoids (C15), and diterpenoids (C20), respectively. Condensation of these building blocks gives rise to the precursors of sterols (C30) and carotenoids (C40). The MEP/DOXP pathway is absent in higher animals and fungi, but in green plants the MEP/DOXP and mevalonate pathways co-exist in separate cellular compartments. The MEP/DOXP pathway, operating in the plastids, is responsible for the formation of essential oil monoterpenes and linalyl acetate, some sesquiterpenes, diterpenes, and carotenoids and phytol. The mevalonate pathway, operating in the cytosol, gives rise to triterpenes, sterols, and most sesquiterpenes.

C5 isoprenoid biosynthesis, non-mevalonate pathway (module M00096, partly present):
(1) D-Glyceraldehyde 3-phosphate + Pyruvate <=> 1-Deoxy-D-xylulose 5-phosphate. Pyruvate + D-Glyceraldehyde 3-phosphate <=> 1-Deoxy-D-xylulose 5-phosphate + CO2 (R05636, EC 2.2.1.7). Catalysed by 1-deoxy-D-xylulose-5-phosphate synthase: dxs (K227x_18200).
(2) 1-Deoxy-D-xylulose 5-phosphate => 2-C-Methyl-D-erythritol 4-phosphate. 2-C-Methyl-D-erythritol 4-phosphate + NADP+ <=> 1-Deoxy-D-xylulose 5-phosphate + NADPH + H+ (R05688, EC 1.1.1.267). Catalysed by 1-deoxy-D-xylulose-5-phosphate reductoisomerase: dxr (K227x_63210).
(3) 2-C-Methyl-D-erythritol 4-phosphate => 4-(Cytidine 5'-diphospho)-2-C-methyl-D-erythritol. 2-C-Methyl-D-erythritol 4-phosphate + CTP <=> 4-(Cytidine 5'-diphospho)-2-C-methyl-D-erythritol + Diphosphate (R05633, EC 2.7.7.60). Catalysed by 2-C-methyl-D-erythritol 4-phosphate cytidylyltransferase: ispD (K227x_45600).
(4) 4-(Cytidine 5'-diphospho)-2-C-methyl-D-erythritol => 2-Phospho-4-(cytidine 5'-diphospho)-2-C-methyl-D-erythritol. 4-(Cytidine 5'-diphospho)-2-C-methyl-D-erythritol + ATP <=> 2-Phospho-4-(cytidine 5'-diphospho)-2-C-methyl-D-erythritol + ADP (R05634, EC 2.7.1.148). Catalysed by 4-diphosphocytidyl-2-C-methyl-D-erythritol kinase: ispE (K227x_28110).
(5) 2-Phospho-4-(cytidine 5'-diphospho)-2-C-methyl-D-erythritol => 2-C-Methyl-D-erythritol 2,4-cyclodiphosphate. 2-Phospho-4-(cytidine 5'-diphospho)-2-C-methyl-D-erythritol <=> 2-C-Methyl-D-erythritol 2,4-cyclodiphosphate + CMP (R05637, EC 4.6.1.12). Catalysed by 2-C-methyl-D-erythritol 2,4-cyclodiphosphate synthase: ispF (K227x_11360).
(6) 2-C-Methyl-D-erythritol 2,4-cyclodiphosphate => 1-Hydroxy-2-methyl-2-butenyl 4-diphosphate. 2-C-Methyl-D-erythritol 2,4-cyclodiphosphate + 2 Reduced ferredoxin <=> 1-Hydroxy-2-methyl-2-butenyl 4-diphosphate + H2O + 2 Oxidized ferredoxin (R08689, EC 1.17.7.1). Catalysed by (E)-4-hydroxy-3-methylbut-2-enyl-diphosphate synthase: ispG (K227x_37500). Alternatively: 1-Hydroxy-2-methyl-2-butenyl 4-diphosphate + H2O + Oxidized flavodoxin <=> 2-C-Methyl-D-erythritol 2,4-cyclodiphosphate + Reduced flavodoxin (R10859, EC 1.17.7.3). Catalysed by (E)-4-hydroxy-3-methylbut-2-enyl-diphosphate synthase: ispG.
(7) 1-Hydroxy-2-methyl-2-butenyl 4-diphosphate => Isopentenyl diphosphate. 1-Hydroxy-2-methyl-2-butenyl 4-diphosphate + 2 Reduced ferredoxin + 2 H+ <=> Isopentenyl diphosphate + 2 Oxidized ferredoxin + H2O (R05884, EC 1.17.7.4). Catalysed by 4-hydroxy-3-methylbut-2-en-1-yl diphosphate reductase: ispH (K227x_09790).
(8) Isopentenyl diphosphate <=> Dimethylallyl diphosphate. Reaction R01123.

Further reactions:
Acetyl-CoA <=> Acetoacetyl-CoA. 2 Acetyl-CoA <=> CoA + Acetoacetyl-CoA (R00238, EC 2.3.1.16, 2.3.1.9). Catalysed by acetyl-CoA C-acetyltransferase: phbA (K227x_20190).
trans-Anhydromevalonate 5-phosphate => Isopentenyl phosphate. trans-Anhydromevalonate 5-phosphate <=> Isopentenyl phosphate + CO2 (R12895, EC 4.1.1.126). Catalysed by flavin prenyltransferase: K227x_37180.
1-Hydroxy-2-methyl-2-butenyl 4-diphosphate => Dimethylallyl diphosphate. Dimethylallyl diphosphate + 2 Oxidized ferredoxin + H2O <=> 1-Hydroxy-2-methyl-2-butenyl 4-diphosphate + 2 Reduced ferredoxin + 2 H+ (R08210, EC 1.17.7.4). Catalysed by 4-hydroxy-3-methylbut-2-en-1-yl diphosphate reductase: ispH.
trans,trans-Farnesyl diphosphate => all-trans-Octaprenyl diphosphate. trans,trans-Farnesyl diphosphate + 5 Isopentenyl diphosphate <=> all-trans-Octaprenyl diphosphate + 5 Diphosphate (R09248, EC 2.5.1.90). Catalysed by octaprenyl-diphosphate synthase: ispB (K227x_21410).
